A KEGG organism pathway
Organism: Blastococcus montanus (Prokaryotes > Bacteria > Actinomycetota > Blastococcus)
Projected from a reference pathway through KEGG orthologs, so not all of it need apply to this organism.
Only part of this genome's gene assignments is listed here.

Genes:
  ffs (ABDB74_01940): signal recognition particle 4.5S RNA [K01983]
  secA (ABDB74_17100): preprotein translocase subunit SecA [K03070; EC 7.4.2.8]
  secE (ABDB74_18170): preprotein translocase subunit SecE [K03073]
  secF (ABDB74_08415): preprotein translocase subunit SecF [K03074]
  secG (ABDB74_12750): preprotein translocase subunit SecG [K03075]
  secY (ABDB74_18000): preprotein translocase subunit SecY [K03076]
  lepB (ABDB74_15495): signal peptidase I [K03100; EC 3.4.21.89]
  lspA (ABDB74_08005): signal peptidase II [K03101; EC 3.4.23.36]
  ffh (ABDB74_15550): signal recognition particle subunit SRP54 [K03106; EC 3.6.5.4]
  ftsY (ABDB74_15595): fused signal recognition particle receptor [K03110]
  tatA (ABDB74_09790): sec-independent protein translocase protein TatA [K03116]
  tatC (ABDB74_09785): sec-independent protein translocase protein TatC [K03118]
  yajC (ABDB74_08405): preprotein translocase subunit YajC [K03210]
  yidC (ABDB74_20620): YidC/Oxa1 family membrane protein insertase [K03217]

The pathway described above: Protein export - Blastococcus montanus
KEGG pathway bmon03060
Class: Genetic Information Processing > Folding, sorting and degradation
